External stimuli response > carbon dioxide
Lolium perenne, MapMan bin assignment (PLAZA 5.0)

Identifier: 26.2
Parent bin: External stimuli response
Child terms with annotated genes: External stimuli response > carbon dioxide > sensing and signalling (6)

External stimuli response > carbon dioxide > sensing and signalling (6):
- V3.Lp_chr7_0.1G9804
- V3.Lp_chr5_0G7606
- V3.Lp_chr5_0G7628
- V3.Lp_chr5_0G7610
- V3.Lp_chr4_0G20836
- V3.Lp_chr1_0G19080
